A KEGG organism pathway
Organism: Arcobacter venerupis (Prokaryotes > Bacteria > Campylobacterota > Arcobacter)
Derived from the reference map by orthology, which does not show that the pathway is active here.

Interactions and regulation (reference wiring, genes placed by orthology):
- Key: -> activation, -| inhibition, => induced expression, =| repressed expression, --- binding, -+- dissociation, ..> indirect effect, -/- lost interaction, ... state change.
- glnD -> AVENP_0336 [glnB]/AVENP_0338 [glnB]/AVENP_0799 [glnB]
- Succinate/(S)-Malate/L-Aspartate is linked to AVENP_0332 [dctB]/AVENP_0695 [dctB]/AVENP_1576 [dctB] (relation type not given)
- Hydrogen is linked to AVENP_1242 [hupU] (relation type not given)
- the complex of cheA + AVENP_0044 [mcp] group (AVENP_0044 [mcp], AVENP_0058 [mcp], AVENP_0220 [mcp], AVENP_0496 [mcp], AVENP_0605 [mcp], AVENP_0724 [mcp], AVENP_0980 [mcp], AVENP_1027 [mcp], AVENP_1034 [mcp], AVENP_1035 [mcp], AVENP_1078 [mcp], AVENP_1079 [mcp], AVENP_1128 [mcp], AVENP_1162 [mcp], AVENP_1168 [mcp], AVENP_1291 [mcp], AVENP_1673 [mcp], AVENP_1698 [mcp], AVENP_1737 [mcp], AVENP_2029 [mcp], AVENP_2138 [mcp], AVENP_2334 [mcp], AVENP_2351 [mcp], AVENP_2356 [mcp], AVENP_2359 [mcp], AVENP_2367 [mcp], AVENP_2385 [mcp], AVENP_2469 [mcp], AVENP_2597 [mcp], AVENP_2609 [mcp], AVENP_2704 [mcp], AVENP_2878 [mcp], AVENP_3095 [mcp], AVENP_3127 [mcp]) + cheW -> cheY1/cheY2/cheY; cheB/AVENP_1231 [cheBR]; cheV (phosphorylation)
- cheB/AVENP_1231 [cheBR] -| AVENP_0044 [mcp] group (demethylation)
- cheR/AVENP_1231 [cheBR] -> AVENP_0044 [mcp] group (methylation)
- AVENP_3094 [nisR] => AVENP_3094 [nisR]

Genes:
- phoB (AVENP_0243): two-component system response regulator [K07657]
- pstS (AVENP_0250): phosphate ABC transporter, periplasmic phosphate-binding protein [K02040]
- AVENP_1088: phosphate ABC transporter, periplasmic phosphate-binding protein [K02040]
- htrA (AVENP_2850): periplasmic heat shock serine protease HtrA, Do family [K04771; EC 3.4.21.107]
- AVENP_0136: outer membrane efflux protein, TolC family, putative CusC [K07796]
- AVENP_0137: putative copper/silver efflux system, membrane fusion protein CusB [K07798]
- AVENP_0138: CusA family copper/silver efflux pump [K07787]
- AVENP_1388: putative flagellar protein [K02406]
- fla (AVENP_2915): flagellin [K02406]
- motA (AVENP_1084): flagellar motor stator protein [K02556]
- motAII (AVENP_2565): flagellar motor stator protein [K02556]
- AVENP_1524: two-component system response regulator [K07667]
- AVENP_0231: tripartite tricarboxylate transport protein TctABC, permease subunit TctA [K07793]
- AVENP_0232: tripartite tricarboxylate transport protein TctABC, membrane-spanning subunit TctB [K07794]
- AVENP_0233: tripartite tricarboxylate transport protein TctABC, extracytoplasmic tricarboxylate-binding receptor TctC [K07795]
- dnaA (AVENP_0001): chromosomal replication initiator protein [K02313]
- dltA (AVENP_1462): D-alanine--[D-alanyl carrier protein] ligase [K03367; EC 6.1.1.13]
- dltB (AVENP_1461): peptidoglycan:teichoic acid D-alanyltransferase [K03739]
- dltD (AVENP_1459): D-alanyl carrier protein:peptidoglycan D-alanyltransferase [K03740]
- AVENP_0230: two-component system response regulator [K18344]
- AVENP_1171: two-component system response regulator [K18344]
- AVENP_1521: two-component system response regulator [K18344]
- AVENP_2130: two-component system response regulator [K18344]
- AVENP_2204: two-component system response regulator [K18344]
- AVENP_3094: two-component system response regulator [K20488]
- AVENP_2536: putative (3S)-malyl-CoA thioesterase [K01644; EC 4.1.3.34]
- AVENP_2539: putative CoA ester lyase [K01644; EC 4.1.3.34]
- AVENP_1916: major facilitator superfamily transporter [K08177]
- AVENP_2261: BvgS-like domain-containing two-component system sensor histidine kinase/response regulator fusion protein [K07679; EC 2.7.13.3]
- glnD (AVENP_0330): protein-P-II uridylyltransferase [K00990; EC 2.7.7.59]
- AVENP_0336: nitrogen regulatory protein P-II, GlnB/GlnK [K04751]
- AVENP_0338: nitrogen regulatory protein P-II, GlnB/GlnK [K04751]
- AVENP_0799: nitrogen regulatory protein P-II, GlnB/GlnK [K04751]
- glnA (AVENP_2660): glutamine synthetase [K01915; EC 6.3.1.2]
- nifA (AVENP_0017): Nif-specific transcriptional regulator [K02584]
- AVENP_0332: Cache sensor-containing signal transduction histidine kinase [K10125; EC 2.7.13.3]
- AVENP_0695: two-component system sensor histidine kinase [K10125; EC 2.7.13.3]
- AVENP_1576: PAS sensor-containing two-component system histidine kinase [K10125; EC 2.7.13.3]
- dctA (AVENP_0326): C4-dicarboxylate transport protein [K11103]
- rpoN (AVENP_0045): RNA polymerase sigma54 factor [K03092]
- AVENP_1242: [Ni-Fe] hydrogenase, small subunit [K23548; EC 1.12.99.6]
- hyaC (AVENP_1246): [Ni-Fe] hydrogenase, cytochrome b subunit [K03620]
- hydC (AVENP_2882): [Ni-Fe] hydrogenase, cytochrome b subunit [K03620]
- cheR (AVENP_1640): MCP protein methyltransferase [K00575; EC 2.1.1.80]
- AVENP_1231: PAS/CheB/CheR domain-containing sensor histidine kinase [K13924; EC 2.1.1.80, 3.1.1.61]
- AVENP_0044: PAS sensor-containing MCP-domain signal transduction protein [K03406]
- AVENP_0058: MCP-domain signal transduction protein [K03406]
- AVENP_0220: MCP-domain signal transduction protein [K03406]
- AVENP_0496: Cache sensor-containing MCP-domain signal transduction protein [K03406]
- AVENP_0605: 4HB sensor-containing MCP-domain signal transduction protein [K03406]
- AVENP_0724: Cache sensor-containing MCP-domain signal transduction protein [K03406]
- AVENP_0980: MCP-domain signal transduction protein [K03406]
- AVENP_1027: MCP-domain signal transduction protein [K03406]
- AVENP_1034: MCP-domain signal transduction protein [K03406]
- AVENP_1035: MCP-domain signal transduction protein [K03406]
- AVENP_1078: Cache sensor-containing MCP-domain signal transduction protein [K03406]
- AVENP_1079: 4HB sensor-containing MCP-domain signal transduction protein [K03406]
- AVENP_1128: MCP-domain signal transduction protein [K03406]
- AVENP_1162: NIT sensor-containing MCP-domain signal transduction protein [K03406]
- AVENP_1168: PAS sensor-containing MCP-domain signal transduction protein [K03406]
- AVENP_1291: MCP-domain signal transduction protein [K03406]
- AVENP_1673: 4HB sensor-containing MCP-domain signal transduction protein [K03406]
- AVENP_1698: MCP-domain signal transduction protein [K03406]
- AVENP_1737: Cache sensor-containing MCP-domain signal transduction protein (chemoreceptor zinc-binding domain) [K03406]
- AVENP_2029: Cache sensor-containing MCP-domain signal transduction protein [K03406]
- AVENP_2138: 4HB sensor-containing MCP-domain signal transduction protein [K03406]
- AVENP_2334: MCP-domain signal transduction protein [K03406]
- AVENP_2351: MCP-domain signal transduction protein [K03406]
- AVENP_2356: MCP-domain signal transduction protein [K03406]
- AVENP_2359: MCP-domain signal transduction protein [K03406]
- AVENP_2367: MCP-domain signal transduction protein [K03406]
- AVENP_2385: Cache sensor-containing MCP-domain signal transduction protein [K03406]
- AVENP_2469: Cache sensor-containing MCP-domain signal transduction protein [K03406]
- AVENP_2597: Cache sensor-containing MCP-domain signal transduction protein [K03406]
- AVENP_2609: MCP-domain signal transduction protein [K03406]
- AVENP_2704: Cache sensor-containing MCP-domain signal transduction protein [K03406]
- AVENP_2878: Cache sensor-containing MCP-domain signal transduction protein [K03406]
- AVENP_3095: MCP-domain signal transduction protein [K03406]
- AVENP_3127: MCP-domain signal transduction protein [K03406]
- cheW (AVENP_0664): purine-binding chemotaxis protein CheW [K03408]
- cheA (AVENP_1641): chemotaxis sensory histidine kinase [K03407; EC 2.7.13.3]
- cheY1 (AVENP_1642): chemotaxis regulatory protein [K03413]
- cheY2 (AVENP_2423): chemotaxis regulatory protein [K03413]
- cheY (AVENP_2580): chemotaxis regulatory protein [K03413]
- cheB (AVENP_1638): MCP protein-glutamate methylesterase (signal receiver domain) [K03412; EC 3.1.1.61, 3.5.1.44]
- cheV (AVENP_0873): chemotaxis signal transduction protein CheV [K03415]
- AVENP_0100: TRAP transporter, substrate binding protein, DctP family [K11688]
- AVENP_0116: TRAP transporter, substrate binding protein, DctP family [K11688]
- AVENP_2129: TRAP transporter, substrate binding protein, DctP family [K11688]
- AVENP_2146: TRAP transporter, substrate binding protein, DctP family [K11688]
- AVENP_2157: TRAP transporter, substrate binding protein, DctP family [K11688]
- AVENP_2162: TRAP transporter, substrate binding protein, DctP family [K11688]
- AVENP_2460: TRAP transporter, substrate binding protein, DctP family [K11688]
- AVENP_3079: TRAP transporter, substrate binding protein, DctP family [K11688]
- AVENP_0099: TRAP transporter, small permease subunit [K11689]
- AVENP_2128: TRAP transporter, small permease subunit [K11689]
- AVENP_2161: TRAP transporter, small permease subunit [K11689]
- AVENP_2461: TRAP transporter, small permease subunit [K11689]
- AVENP_3078: TRAP transporter, small permease subunit [K11689]
- AVENP_0098: TRAP transporter, large permease subunit [K11690]
- AVENP_2127: TRAP transporter, large permease subunit [K11690]
- AVENP_2160: TRAP transporter, large permease subunit [K11690]
- AVENP_2462: TRAP transporter, large permease subunit [K11690]
- AVENP_3077: TRAP transporter, large permease subunit [K11690]
- glsA (AVENP_3154): glutaminase A [K01425; EC 3.5.1.2]
- petA (AVENP_2728): ubiquinol cytochrome c oxidoreductase PetABC, [2Fe-2S] subunit [K00411; EC 7.1.1.8]
- petB (AVENP_2729): ubiquinol cytochrome c oxidoreductase PetABC, cytochrome b subunit [K00412]
- petC (AVENP_2730): ubiquinol cytochrome c oxidoreductase PetABC, membrane-bound cytochrome c subunit [K00413]
- cccA1 (AVENP_0781): periplasmic monoheme cytochrome c553 [K08738]
- cccA2 (AVENP_1304): periplasmic monoheme cytochrome c553 [K08738]
- cccA3 (AVENP_1471): periplasmic monoheme cytochrome c553 [K08738]
- AVENP_0679: putative membrane protein [K00404; EC 7.1.1.9]
- AVENP_0974: cytochrome c oxidase, cbb3-type, subunit I [K00404; EC 7.1.1.9]
- ccoN (AVENP_2780): cytochrome c oxidase CcoNOPQ, cbb3-type, subunit I [K00404; EC 7.1.1.9]
- AVENP_0975: cytochrome c oxidase, cbb3-type, membrane-bound monoheme cytochrome c subunit II [K00405]
- ccoO (AVENP_2779): cytochrome c oxidase CcoNOPQ, cbb3-type, membrane-bound monoheme cytochrome c subunit II [K00405]
- ccoQ (AVENP_2778): cytochrome c oxidase CcoNOPQ, cbb3-type, subunit IV [K00407]
- AVENP_0976: cytochrome c oxidase, cbb3-type, membrane-bound monoheme cytochrome c subunit III [K00406]
- ccoP (AVENP_2777): cytochrome c oxidase CcoNOPQ, cbb3-type, membrane-bound monoheme cytochrome c subunit III [K00406]
- cioA1 (AVENP_0290): cyanide-insensitive cytochrome oxidase CioAB, subunit I [K00425; EC 7.1.1.7]
- cioA2 (AVENP_1690): cyanide-insensitive cytochrome oxidase CioAB, subunit I [K00425; EC 7.1.1.7]
- cioB1 (AVENP_0289): cyanide-insensitive cytochrome oxidase CioAB, subunit II [K00426; EC 7.1.1.7]
- cioB2 (AVENP_1691): cyanide-insensitive cytochrome oxidase CioAB, subunit II [K00426; EC 7.1.1.7]
- AVENP_0395: RND family efflux system, outer membrane channel protein, TolC family [K12340]
- AVENP_0578: RND family efflux system, outer membrane channel protein, TolC family [K12340]
- AVENP_0606: RND family efflux system, outer membrane channel protein, TolC family [K12340]
- AVENP_0852: RND family efflux system, outer membrane channel protein, TolC family [K12340]
- AVENP_1131: RND family efflux system, outer membrane channel protein, TolC family [K12340]
- AVENP_1842: RND family efflux system, outer membrane channel protein, TolC family [K12340]
- AVENP_2100: RND family efflux system, outer membrane channel protein, TolC family [K12340]
- AVENP_0843: low molecular weight protein-tyrosine-phosphatase [K25307; EC 3.1.3.48]
- AVENP_0921: UDP-N-acetylglucosamine 2-epimerase [K01791; EC 5.1.3.14]
- AVENP_0922: UDP-N-acetyl-D-mannosamine dehydrogenase [K02472; EC 1.1.1.336]
- AVENP_2862: sigma factor regulatory protein, FecR family [K07165]

This pathway is Two-component system - Arcobacter venerupis.
KEGG pathway avp02020
Class: Environmental Information Processing > Signal transduction
